Pathway: Vitamin B6 metabolism - Stakelama tenebrarum
KEGG pathway spzr00750
Organism: Stakelama tenebrarum (Prokaryotes > Bacteria > Alphaproteobacteria > Stakelama)
Genes are placed on KEGG's reference pathway by orthology. The organism may not use every step.
Class: Metabolism > Metabolism of cofactors and vitamins

Pyridoxal phosphate biosynthesis, erythrose-4P => pyridoxal-P (module M00124, partly present)
1. D-Erythrose 4-phosphate <=> 4-Phospho-D-erythronate. Reaction R01825. No gene is listed for this step.
2. 4-Phospho-D-erythronate <=> 2-Oxo-3-hydroxy-4-phosphobutanoate. Reaction R04210. No gene is listed for this step.
3. 2-Oxo-3-hydroxy-4-phosphobutanoate <=> O-Phospho-4-hydroxy-L-threonine. O-Phospho-4-hydroxy-L-threonine + 2-Oxoglutarate <=> 2-Oxo-3-hydroxy-4-phosphobutanoate + L-Glutamate (R05085, EC 2.6.1.52). Catalysed by phosphoserine aminotransferase: G5C33_00630.
4. O-Phospho-4-hydroxy-L-threonine => 2-Amino-3-oxo-4-phosphonooxybutyrate. O-Phospho-4-hydroxy-L-threonine + NAD+ <=> 2-Amino-3-oxo-4-phosphonooxybutyrate + NADH + H+ (R05681, EC 1.1.1.262). Catalysed by 4-hydroxythreonine-4-phosphate dehydrogenase: pdxA (G5C33_12715).
5. 2-Amino-3-oxo-4-phosphonooxybutyrate => 3-Amino-2-oxopropyl phosphate. 2-Amino-3-oxo-4-phosphonooxybutyrate <=> 3-Amino-2-oxopropyl phosphate + CO2 (R07406, EC 1.1.1.262). Catalysed by 4-hydroxythreonine-4-phosphate dehydrogenase: pdxA.
6. 3-Amino-2-oxopropyl phosphate => Pyridoxine phosphate. 3-Amino-2-oxopropyl phosphate + 1-Deoxy-D-xylulose 5-phosphate <=> Pyridoxine phosphate + Orthophosphate + 2 H2O (R05838, EC 2.6.99.2). Catalysed by pyridoxine 5-phosphate synthase: G5C33_00070.
7. Pyridoxine phosphate => Pyridoxal phosphate. Pyridoxine phosphate + Oxygen <=> Hydrogen peroxide + Pyridoxal phosphate (R00278, EC 1.4.3.5). Catalysed by pyridoxamine 5'-phosphate oxidase: pdxH (G5C33_03270).

Further reactions
  O-Phospho-4-hydroxy-L-threonine => 4-Hydroxy-L-threonine. O-Phospho-4-hydroxy-L-threonine + H2O <=> 4-Hydroxy-L-threonine + Orthophosphate (R05086, EC 4.2.3.1). Catalysed by threonine synthase: G5C33_00135.
  Pyridoxine <=> Pyridoxal. Pyridoxine + Oxygen <=> Pyridoxal + Hydrogen peroxide (R01711, EC 1.4.3.5). Catalysed by pyridoxamine 5'-phosphate oxidase: pdxH.
  Pyridoxamine phosphate => Pyridoxal phosphate. Pyridoxamine phosphate + H2O + Oxygen <=> Pyridoxal phosphate + Ammonia + Hydrogen peroxide (R00277, EC 1.4.3.5). Catalysed by pyridoxamine 5'-phosphate oxidase: pdxH.
  Pyridoxamine <=> Pyridoxal. Pyridoxamine + H2O + Oxygen <=> Pyridoxal + Ammonia + Hydrogen peroxide (R01710, EC 1.4.3.5). Catalysed by pyridoxamine 5'-phosphate oxidase: pdxH.
